One subsystem of KBase model GCF_000144915.1, a genome-scale metabolic model of Acidilobus saccharovorans 345-15: 39 reactions and 12 genes.
The model file names no subsystems; reactions are grouped by the subsystem or pathway that their identifiers have in BiGG, VMH, KEGG or MetaCyc, so a group may be only a fragment of its pathway.

1. Lead (Pb+2) ABC transporter
   H2O [cytosol] + ATP [cytosol] + Pb [cytosol] -> ADP [cytosol] + Phosphate [cytosol] + H+ [cytosol] + Pb [extracellular space]
   Genes: ASAC_RS02955

2. oligopeptide-transporting ATPase, EC 3.6.3.23, 3.A.1.5.-
   H2O [cytosol] + ATP [cytosol] + L-alanylglycine [extracellular space] -> ADP [cytosol] + Phosphate [cytosol] + H+ [cytosol] + L-alanylglycine [cytosol]
   Genes: (ASAC_RS04050 and ASAC_RS06270 and ASAC_RS06995) or (ASAC_RS04030 and ASAC_RS00420 and ASAC_RS07170)

3. Dipeptide transport via ABC system (ala-thr), EC 3.A.1.5.-
   H2O [cytosol] + ATP [cytosol] + ala-L-Thr-L [extracellular space] -> ADP [cytosol] + Phosphate [cytosol] + H+ [cytosol] + ala-L-Thr-L [cytosol]
   Genes: (ASAC_RS04050 and ASAC_RS06995 and ASAC_RS06270) or (ASAC_RS04030 and ASAC_RS00420 and ASAC_RS07170)

4. Dipeptide transport via ABC system (ala-glu), EC 3.A.1.5.-
   H2O [cytosol] + ATP [cytosol] + ala-L-glu-L [extracellular space] -> ADP [cytosol] + Phosphate [cytosol] + H+ [cytosol] + ala-L-glu-L [cytosol]
   Genes: (ASAC_RS04050 and ASAC_RS06995 and ASAC_RS06270) or (ASAC_RS04030 and ASAC_RS00420 and ASAC_RS07170)

5. oligopeptide-transporting ATPase, EC 3.6.3.23, 3.A.1.5.-
   H2O [cytosol] + ATP [cytosol] + Cys-Gly [extracellular space] -> ADP [cytosol] + Phosphate [cytosol] + H+ [cytosol] + Cys-Gly [cytosol]
   Genes: (ASAC_RS04050 and ASAC_RS06995 and ASAC_RS06270) or (ASAC_RS04030 and ASAC_RS00420 and ASAC_RS07170)

6. oligopeptide-transporting ATPase, EC 3.6.3.23, 3.A.1.5.-
   H2O [cytosol] + ATP [cytosol] + Gly-Met [extracellular space] -> ADP [cytosol] + Phosphate [cytosol] + H+ [cytosol] + Gly-Met [cytosol]
   Genes: (ASAC_RS04050 and ASAC_RS06995 and ASAC_RS06270) or (ASAC_RS04030 and ASAC_RS00420 and ASAC_RS07170)

7. oligopeptide-transporting ATPase, EC 3.6.3.23, 3.A.1.5.-
   H2O [cytosol] + ATP [cytosol] + ala-L-asp-L [extracellular space] -> ADP [cytosol] + Phosphate [cytosol] + H+ [cytosol] + ala-L-asp-L [cytosol]
   Genes: (ASAC_RS04050 and ASAC_RS06995 and ASAC_RS06270) or (ASAC_RS04030 and ASAC_RS00420 and ASAC_RS07170)

8. Gly-Phe ABC transporters, EC 3.A.1.5.-
   H2O [cytosol] + ATP [cytosol] + Gly-Phe [extracellular space] -> ADP [cytosol] + Phosphate [cytosol] + H+ [cytosol] + Gly-Phe [cytosol]
   Genes: (ASAC_RS04050 and ASAC_RS06270 and ASAC_RS06995) or (ASAC_RS04030 and ASAC_RS00420 and ASAC_RS07170)

9. Gly-Cys ABC transporters, EC 3.A.1.5.-
   H2O [cytosol] + ATP [cytosol] + Gly-Cys [extracellular space] -> ADP [cytosol] + Phosphate [cytosol] + H+ [cytosol] + Gly-Cys [cytosol]
   Genes: (ASAC_RS04050 and ASAC_RS06270 and ASAC_RS06995) or (ASAC_RS04030 and ASAC_RS00420 and ASAC_RS07170)

10. oligopeptide-transporting ATPase, EC 3.6.3.23, 3.A.1.5.-
   H2O [cytosol] + ATP [cytosol] + Gly-Gln [extracellular space] -> ADP [cytosol] + Phosphate [cytosol] + H+ [cytosol] + Gly-Gln [cytosol]
   Genes: (ASAC_RS04050 and ASAC_RS06995 and ASAC_RS06270) or (ASAC_RS04030 and ASAC_RS00420 and ASAC_RS07170)

11. allantoin transport in via proton symport
   H+ [extracellular space] + Allantoin [extracellular space] <-> H+ [cytosol] + Allantoin [cytosol]
   Genes: ASAC_RS04935

12. ATP phosphohydrolase (vitamin B12-importing), EC 3.6.3.33
   H2O [cytosol] + ATP [cytosol] + Vitamin B12r [extracellular space] -> ADP [cytosol] + Phosphate [cytosol] + H+ [cytosol] + Vitamin B12r [cytosol]
   Genes: ASAC_RS02565 and ASAC_RS05450

13. cytosine transport in via proton symport
   H+ [extracellular space] + Cytosine [extracellular space] <-> H+ [cytosol] + Cytosine [cytosol]
   Genes: ASAC_RS04935

14. Mg2+-importing ATPase, EC 3.6.3.2, 7.2.2.m
   H2O [cytosol] + ATP [cytosol] + Mg [extracellular space] -> ADP [cytosol] + Phosphate [cytosol] + H+ [cytosol] + Mg [cytosol]

15. Thiamine transporter
   H+ [extracellular space] + Thiamin [extracellular space] <-> H+ [cytosol] + Thiamin [cytosol]
   Genes: ASAC_RS04935

16. Arsenate transporter
   Arsenate [cytosol] -> Arsenate [extracellular space]
   Genes: ASAC_RS00890

17. Gly-Try ABC transporters, EC 3.A.1.5.-
   H2O [cytosol] + ATP [cytosol] + Gly-Tyr [extracellular space] -> ADP [cytosol] + Phosphate [cytosol] + H+ [cytosol] + Gly-Tyr [cytosol]
   Genes: (ASAC_RS04050 and ASAC_RS06995 and ASAC_RS06270) or (ASAC_RS04030 and ASAC_RS00420 and ASAC_RS07170)

18. oligopeptide-transporting ATPase, EC 3.6.3.23, 3.A.1.5.-
   H2O [cytosol] + ATP [cytosol] + Ala-Leu [extracellular space] -> ADP [cytosol] + Phosphate [cytosol] + H+ [cytosol] + Ala-Leu [cytosol]
   Genes: (ASAC_RS04050 and ASAC_RS06270 and ASAC_RS06995) or (ASAC_RS04030 and ASAC_RS00420 and ASAC_RS07170)

19. oligopeptide-transporting ATPase, EC 3.6.3.23
   H2O [cytosol] + ATP [cytosol] + gly-asp-L [extracellular space] -> ADP [cytosol] + Phosphate [cytosol] + H+ [cytosol] + gly-asp-L [cytosol]
   Genes: (ASAC_RS04050 and ASAC_RS06270 and ASAC_RS06995) or (ASAC_RS04030 and ASAC_RS00420 and ASAC_RS07170)

20. Dipeptide transport via ABC system (gly-pro-L), EC 3.A.1.5.-
   H2O [cytosol] + ATP [cytosol] + gly-pro-L [extracellular space] -> ADP [cytosol] + Phosphate [cytosol] + H+ [cytosol] + gly-pro-L [cytosol]
   Genes: (ASAC_RS04050 and ASAC_RS06995 and ASAC_RS06270) or (ASAC_RS04030 and ASAC_RS00420 and ASAC_RS07170)

21. Gly-Leu ABC transporters, EC 3.A.1.5.-
   H2O [cytosol] + ATP [cytosol] + Gly-Leu [extracellular space] -> ADP [cytosol] + Phosphate [cytosol] + H+ [cytosol] + Gly-Leu [cytosol]
   Genes: (ASAC_RS04050 and ASAC_RS06270 and ASAC_RS06995) or (ASAC_RS04030 and ASAC_RS00420 and ASAC_RS07170)

22. O2 transport via diffusion
   O2 [extracellular space] <-> O2 [cytosol]

23. Vitamin ABC transport
   H2O [cytosol] + ATP [cytosol] + Vitamin B12 [extracellular space] -> ADP [cytosol] + Phosphate [cytosol] + H+ [cytosol] + Vitamin B12 [cytosol]
   Genes: ASAC_RS02565 and ASAC_RS05450

24. Dipeptide transport via ABC system (gly-glu)
   H2O [cytosol] + ATP [cytosol] + gly-glu-L [extracellular space] -> ADP [cytosol] + Phosphate [cytosol] + H+ [cytosol] + gly-glu-L [cytosol]
   Genes: (ASAC_RS04050 and ASAC_RS06270 and ASAC_RS06995) or (ASAC_RS04030 and ASAC_RS00420 and ASAC_RS07170)

25. oligopeptide-transporting ATPase, EC 3.6.3.23, 3.A.1.5.-
   H2O [cytosol] + ATP [cytosol] + Ala-Gln [extracellular space] -> ADP [cytosol] + Phosphate [cytosol] + H+ [cytosol] + Ala-Gln [cytosol]
   Genes: (ASAC_RS04050 and ASAC_RS06995 and ASAC_RS06270) or (ASAC_RS04030 and ASAC_RS00420 and ASAC_RS07170)

26. Uracil permease, EC 2.A.40.-.-
   H+ [extracellular space] + Uracil [extracellular space] <-> H+ [cytosol] + Uracil [cytosol]
   Genes: ASAC_RS04935

27. Dipeptide transport via ABC system (met-ala), EC 3.A.1.5.-
   H2O [cytosol] + ATP [cytosol] + met-L-ala-L [extracellular space] -> ADP [cytosol] + Phosphate [cytosol] + H+ [cytosol] + met-L-ala-L [cytosol]
   Genes: (ASAC_RS04050 and ASAC_RS06270 and ASAC_RS06995) or (ASAC_RS04030 and ASAC_RS00420 and ASAC_RS07170)

28. Dipeptide transport via ABC system (gly-asn), EC 3.A.1.5.-
   H2O [cytosol] + ATP [cytosol] + gly-asn-L [extracellular space] -> ADP [cytosol] + Phosphate [cytosol] + H+ [cytosol] + gly-asn-L [cytosol]
   Genes: (ASAC_RS04050 and ASAC_RS06995 and ASAC_RS06270) or (ASAC_RS04030 and ASAC_RS00420 and ASAC_RS07170)

29. oligopeptide-transporting ATPase, EC 3.6.3.23, 3.A.1.5.-
   H2O [cytosol] + ATP [cytosol] + Ala-His [extracellular space] -> ADP [cytosol] + Phosphate [cytosol] + H+ [cytosol] + Ala-His [cytosol]
   Genes: (ASAC_RS04050 and ASAC_RS06995 and ASAC_RS06270) or (ASAC_RS04030 and ASAC_RS00420 and ASAC_RS07170)

30. CO2 transporter via diffusion
   CO2 [extracellular space] <-> CO2 [cytosol]

31. sulfate transport in via proton symport, EC 2.A.53.-.-
   Sulfate [extracellular space] + H+ [extracellular space] -> Sulfate [cytosol] + H+ [cytosol]

32. Ammonia transport via diffusion
   NH3 [extracellular space] -> NH3 [cytosol]

33. cobalt transport in/out via permease (no H+)
   Co2+ [extracellular space] -> Co2+ [cytosol]

34. chlorideion transport out via diffusion
   Cl- [extracellular space] -> Cl- [cytosol]

35. Glucose-6-phosphate transport via phosphate antiport
   2 Phosphate [extracellular space] + D-glucose-6-phosphate [cytosol] -> 2 Phosphate [cytosol] + D-glucose-6-phosphate [extracellular space]

36. Copper transport via ABC system
   H2O [cytosol] + ATP [cytosol] + Cu2+ [extracellular space] -> ADP [cytosol] + Phosphate [cytosol] + Cu2+ [cytosol] + H+ [cytosol]
   Genes: ASAC_RS02955

37. Copper-transporting ATPase, EC 3.6.3.-, 3.6.3.4, 3.A.3.-.-
   H2O [cytosol] + ATP [cytosol] + Cu2+ [cytosol] -> ADP [cytosol] + Phosphate [cytosol] + Cu2+ [extracellular space] + H+ [cytosol]
   Genes: ASAC_RS02955

38. EX_pro_L_e
   L-Proline [cytosol] <-> L-Proline [extracellular space]
   Genes: ASAC_RS07280

39. L-proline transport in via proton symport
   H+ [extracellular space] + L-Proline [extracellular space] <-> H+ [cytosol] + L-Proline [cytosol]
   Genes: ASAC_RS07280

Subsystem: Transport